# Dnm1l
Organism: Mus musculus (translated from human by orthology)
Modification: phosphorylation
Evidence: text mining, prediction, high-throughput screens or automatic expansion of pathway diagrams; not curated as such by hand; the effect may be indirect
Protein name: Dynamin-1-like protein

Proteins and sites reported downstream:
1. Dnm1l: Ser616 [REACH, Sparser; PMID 22511751, 29217195, 29768513, 29981473, 30158524, 33553168, 35087616]; Ser622 [REACH, Sparser; PMID 22511751, 29217195, 29768513, 29981473, 30158524, 33553168, 35087616]; Ser643 [REACH; PMID 26977249, 28060722, 28743390, 29445732, 31551926, 33553168]
2. Rab9a: Ser179 [REACH; PMID 30511961]